# External stimuli response > light > UV-A/blue light > phototropin-mediated photoperception > phototropin photoreceptor

Organism: Eucalyptus grandis
Source: MapMan bin assignment (PLAZA 5.0)

Genes assigned to this bin (2):
- LOC104419062 (phototropin-2)
- LOC104422540 (phototropin-1)

Identifier: 26.1.2.2.1
Parent bin: External stimuli response > light > UV-A/blue light > phototropin-mediated photoperception
